Glycine, serine, alanine, and threonine metabolism in Oscillibacter ruminantium GH1
Subsystem of AGORA2 Oscillibacter ruminantium GH1, a genome-scale metabolic model of Oscillibacter ruminantium GH1, version 2.01. It holds 14 reactions and 30 genes.
Reactions are grouped by the subsystem they have in other AGORA2 strains.

reaction | equation | compartment | EC | gene rule | PMID
ASPKi: aspartate kinase, irreversible | L-aspartate + ATP → 4-Phospho-L-aspartate + ADP | cytoplasm | - | ON16_RS00560 or ON16_RS10150 | -
ASAD: aspartate-semialdehyde dehydrogenase | L-Aspartate 4-semialdehyde + NADP+ + phosphate ⇌ 4-Phospho-L-aspartate + H+ + NADPH | cytoplasm | 1.2.1.11 | ON16_RS09100 | -
GHMT2r: Glycine Hydroxymethyltransferase, Reversible | L-serine + 5,6,7,8-Tetrahydrofolate ⇌ Glycine + H2O + 5,10-Methylenetetrahydrofolate | cytoplasm | 2.1.2.1 | ON16_RS04170 | -
GCCa: glycine-cleavage complex | Glycine + H+ + Lipoylprotein → S-Aminomethyldihydrolipoylprotein + CO2 | cytoplasm | 1.4.4.2 | ON16_RS04330 or ON16_RS11785 or ON16_RS11790 or ON16_RS04325 | -
GCCb: glycine cleavage complex | S-Aminomethyldihydrolipoylprotein + 5,6,7,8-Tetrahydrofolate → Dihydrolipolprotein + 5,10-Methylenetetrahydrofolate + Ammonium | cytoplasm | 2.1.2.10 | ON16_RS11800 and ON16_RS11795 | -
GCCc: glycine-cleavage complex | Dihydrolipolprotein + NAD+ → H+ + Lipoylprotein + NADH | cytoplasm | 1.8.1.4 | ON16_RS11780 or ON16_RS12240 or (unknown gene and ON16_RS11795) or (ON16_RS11795 and (ON16_RS11785 or ON16_RS04330) and (ON16_RS11790 or ON16_RS04325)) | -
THRAr: Threonine Aldolase | L-threonine ⇌ Acetaldehyde + Glycine | cytoplasm | 4.1.2.5 | ON16_RS09800 | -
HSDx: homoserine dehydrogenase (NADH) | L-homoserine + NAD+ ⇌ L-Aspartate 4-semialdehyde + H+ + NADH | cytoplasm | 1.1.1.3 | ON16_RS10155 | -
HSDy: homoserine dehydrogenase (NADPH) | L-homoserine + NADP+ ⇌ L-Aspartate 4-semialdehyde + H+ + NADPH | cytoplasm | 1.1.1.3 | ON16_RS10155 | -
PGCDr: 3-Phospho-D-glycerateNAD+ 2-oxidoreductase | 3-Phospho-D-glycerate + NAD+ ⇌ 3-phosphonatooxypyruvate(3-) + H+ + NADH | cytoplasm | 1.1.1.95 | ON16_RS14395 or ON16_RS11845 or ON16_RS03135 or ON16_RS10975 or ON16_RS00625 or ON16_RS05355 or ON16_RS02640 or ON16_RS05665 or ON16_RS14230 or ON16_RS11710 | -
PSERT: Phosphoserine Transaminase | 3-phosphonatooxypyruvate(3-) + L-glutamate → 2-Oxoglutarate + O-Phospho-L-serine | cytoplasm | 2.6.1.52 | ON16_RS10970 | -
SERD_D: d_Serine deaminase | D-serine → Ammonium + Pyruvate | cytoplasm | 4.3.1.18 | ON16_RS03570 | -
THRS: Threonine Synthase | H2O + O-phosphonato-L-homoserine(2-) → phosphate + L-threonine | cytoplasm | 4.2.3.1 | ON16_RS08785 or ON16_RS10635 | -
THRD_L: L-Threonine Deaminase | L-threonine → 2-Oxobutanoate + Ammonium | cytoplasm | 4.3.1.19 | ON16_RS13875 or ON16_RS05815 | -

Genes: ON16_RS09100, ON16_RS00560, ON16_RS10150, ON16_RS04330, ON16_RS11785, ON16_RS11790, ON16_RS04325, ON16_RS11800, ON16_RS11795, ON16_RS11780, ON16_RS12240, ON16_RS04170, ON16_RS10155, ON16_RS14395, ON16_RS11845, ON16_RS03135, ON16_RS10975, ON16_RS00625, ON16_RS05355, ON16_RS02640, ON16_RS05665, ON16_RS14230, ON16_RS11710, ON16_RS10970, ON16_RS03570, ON16_RS09800, ON16_RS13875, ON16_RS05815, ON16_RS08785, ON16_RS10635